Heme O biosynthesis in Hymenobacter taeanensis

Class: Porphyrin-containing compound metabolism. Proteins placed by automatic annotation (unreviewed entries).

Sub-pathway: heme O from protoheme
Step 1 of 1: heme o synthase (EC 2.5.1.141). Genes: cyoE (HMJ29_01905, A0A6M6BC28)
  heme b + (2E,6E)-farnesyl diphosphate + H2O = Fe(II)-heme o + diphosphate [RHEA:28070]
